# Arginine and proline metabolism - Lucilia cuprina (Australian sheep blowfly)
KEGG pathway lcq00330
Organism: Lucilia cuprina (Australian sheep blowfly) (Eukaryotes > Animals > Insects > Diptera)
Projected from a reference pathway through KEGG orthologs, so not all of it need apply to this organism.
Only part of this genome's gene assignments is listed here.
Class: Metabolism > Amino acid metabolism

[Proline metabolism (module M00972, complete in this genome)]
1. L-Ornithine <=> L-Glutamate 5-semialdehyde. L-Ornithine + 2-Oxoglutarate <=> L-Glutamate 5-semialdehyde + L-Glutamate (R00667, EC 2.6.1.13). Catalysed by ornithine--oxo-acid transaminase: Oat (111679898).
2. L-Glutamate 5-semialdehyde <=> (S)-1-Pyrroline-5-carboxylate. L-Glutamate 5-semialdehyde <=> (S)-1-Pyrroline-5-carboxylate + H2O (R03314). Non-enzymatic.
3. (S)-1-Pyrroline-5-carboxylate <=> L-Proline. L-Proline + NAD+ <=> (S)-1-Pyrroline-5-carboxylate + NADH + H+ (R01248, EC 1.5.1.2). Catalysed by pyrroline-5-carboxylate reductase: P5cr-2 (111675041), P5cr (111691000). Alternatively: L-Proline + NADP+ <=> (S)-1-Pyrroline-5-carboxylate + NADPH + H+ (R01251, EC 1.5.1.2). Catalysed by pyrroline-5-carboxylate reductase: P5cr-2, P5cr.
4. L-Proline => (S)-1-Pyrroline-5-carboxylate. L-Proline + Quinone <=> (S)-1-Pyrroline-5-carboxylate + Hydroquinone (R01253, EC 1.5.5.2). Catalysed by proline dehydrogenase: slgA (111679688).

[Proline biosynthesis, glutamate => proline (module M00015, complete in this genome)]
1. L-Glutamate => L-Glutamyl 5-phosphate. ATP + L-Glutamate <=> ADP + L-Glutamyl 5-phosphate (R00239, EC 2.7.2.11). Catalysed by delta-1-pyrroline-5-carboxylate synthetase: P5CS (111675868).
2. L-Glutamyl 5-phosphate => L-Glutamate 5-semialdehyde. L-Glutamate 5-semialdehyde + Orthophosphate + NADP+ <=> L-Glutamyl 5-phosphate + NADPH + H+ (R03313, EC 1.2.1.41). Catalysed by delta-1-pyrroline-5-carboxylate synthetase: P5CS.
3. L-Glutamate 5-semialdehyde <=> (S)-1-Pyrroline-5-carboxylate. L-Glutamate 5-semialdehyde <=> (S)-1-Pyrroline-5-carboxylate + H2O (R03314). Non-enzymatic.
4. (S)-1-Pyrroline-5-carboxylate <=> L-Proline. Reaction R01251 (P5cr-2, P5cr), as in step 3 of module M00972.

[Polyamine biosynthesis, arginine => ornithine => putrescine (module M00134, complete in this genome)]
1. L-Arginine => L-Ornithine. L-Arginine + H2O <=> L-Ornithine + Urea (R00551, EC 3.5.3.1). Catalysed by arginase: arg (111676749).
2. L-Ornithine => Putrescine. L-Ornithine <=> Putrescine + CO2 (R00670, EC 4.1.1.17). Catalysed by ornithine decarboxylase: 111682330.

[GABA biosynthesis, eukaryotes, putrescine => GABA (module M00135, complete in this genome)]
1. Putrescine => N-Acetylputrescine. Reaction R01156.
2. N-Acetylputrescine => N4-Acetylaminobutanal. N-Acetylputrescine + H2O + Oxygen <=> N4-Acetylaminobutanal + Ammonia + Hydrogen peroxide (R04025, EC 1.4.3.4). Catalysed by monoamine oxidase: shps (111690599).
3. N4-Acetylaminobutanal => 4-Acetamidobutanoate. N4-Acetylaminobutanal + NAD+ + H2O <=> 4-Acetamidobutanoate + NADH + H+ (R05050, EC 1.2.1.3). Catalysed by aldehyde dehydrogenase (NAD+): Aldh (111678314), 111690156; aldehyde dehydrogenase family 7 member A1: Aldh7A1 (111687514).
4. 4-Acetamidobutanoate => 4-Aminobutanoate. Reaction R01987.

[Polyamine biosynthesis, arginine => agmatine => putrescine => spermidine (module M00133, partly present)]
1. L-Arginine => Agmatine. Reaction R00566.
2. Agmatine => Putrescine. Reaction R01157.
3. New starting compound: S-Adenosyl-L-methionine => S-Adenosylmethioninamine. S-Adenosyl-L-methionine + H+ <=> S-Adenosylmethioninamine + CO2 (R00178, EC 4.1.1.50). Catalysed by S-adenosylmethionine decarboxylase: SamDC (111682275).
4. S-Adenosylmethioninamine + Putrescine => Spermidine. S-Adenosylmethioninamine + Putrescine <=> 5'-Methylthioadenosine + Spermidine (R01920, EC 2.5.1.16). Catalysed by spermidine synthase: SpdS (111686208).

[Further reactions]
- L-Glutamate 5-semialdehyde => L-Glutamate. L-Glutamate 5-semialdehyde + NADP+ + H2O <=> L-Glutamate + NADPH + H+ (R13148, EC 1.2.1.88). Catalysed by 1-pyrroline-5-carboxylate dehydrogenase: 111674581, P5CDh2 (111682622), P5CDh1 (111685649).
- L-Arginine => L-Arginine phosphate. ATP + L-Arginine <=> ADP + L-Arginine phosphate (R00554, EC 2.7.3.3). Catalysed by arginine kinase: 111682944, 111688310.
- L-Arginine => N(omega)-Hydroxyarginine. L-Arginine + Oxygen + NADPH + H+ <=> N(omega)-Hydroxyarginine + NADP+ + H2O (R00558, EC 1.14.13.39). Catalysed by nitric-oxide synthase, brain: Nos (111681704).
- N(omega)-Hydroxyarginine => Nitric oxide. NADPH + 2 N(omega)-Hydroxyarginine + 2 Oxygen + H+ <=> NADP+ + 2 Nitric oxide + 2 L-Citrulline + 2 H2O (R00111, EC 1.14.13.39). Catalysed by nitric-oxide synthase, brain: Nos.
- 4-Aminobutanoate => Homocarnosine. Homocarnosine + H2O <=> 4-Aminobutanoate + L-Histidine (R01992, EC 3.4.13.18). Catalysed by cytosolic nonspecific dipeptidase: 111678523, 111683225, 111685089.
- 4-Aminobutyraldehyde => 4-Aminobutanoate. 4-Aminobutyraldehyde + NADP+ + H2O <=> 4-Aminobutanoate + NADPH + H+ (R01986, EC 1.2.1.3). Catalysed by aldehyde dehydrogenase (NAD+): Aldh, 111690156; aldehyde dehydrogenase family 7 member A1: Aldh7A1.
- 4-Aminobutyraldehyde => 4-Aminobutanoate. 4-Aminobutyraldehyde + NAD+ + H2O <=> 4-Aminobutanoate + NADH + H+ (R02549, EC 1.2.1.3). Catalysed by aldehyde dehydrogenase (NAD+): Aldh, 111690156; aldehyde dehydrogenase family 7 member A1: Aldh7A1.
- Putrescine => N-Acetylputrescine. Acetyl-CoA + Putrescine <=> CoA + N-Acetylputrescine (R01154, EC 2.3.1.57). Catalysed by diamine N-acetyltransferase: 111683262, 111689527.
- S-Adenosylmethioninamine + Spermidine => Spermine. S-Adenosylmethioninamine + Spermidine <=> 5'-Methylthioadenosine + Spermine (R02869, EC 2.5.1.22). Catalysed by spermine synthase: Sms (111677486).
- Spermine => Spermidine. Spermine + Oxygen + H2O <=> Spermidine + 3-Aminopropanal + Hydrogen peroxide (R09076, EC 1.5.3.16). Catalysed by spermine oxidase: 111690813.
- L-Glutamate 5-semialdehyde => L-Glutamate. L-Glutamate 5-semialdehyde + NAD+ + H2O <=> L-Glutamate + NADH + H+ (R00245, EC 1.2.1.88). Catalysed by 1-pyrroline-5-carboxylate dehydrogenase: 111674581, P5CDh2, P5CDh1.
- (S)-1-Pyrroline-5-carboxylate => L-Glutamate. (S)-1-Pyrroline-5-carboxylate + NAD+ + 2 H2O <=> L-Glutamate + NADH + H+ (R00707, EC 1.2.1.88). Catalysed by 1-pyrroline-5-carboxylate dehydrogenase: 111674581, P5CDh2, P5CDh1.
- L-Proline => Hydroxyproline. L-Proline + 2-Oxoglutarate + Oxygen <=> Hydroxyproline + Succinate + CO2 (R01252, EC 1.14.11.2). Catalysed by prolyl 4-hydroxylase: 111675542, 111675545, 111675546, 111675547, 111675548, 111675549, PH4alphaEFB (111675552), 111675557.
- L-1-Pyrroline-3-hydroxy-5-carboxylate => Hydroxyproline. Hydroxyproline + NAD+ <=> L-1-Pyrroline-3-hydroxy-5-carboxylate + NADH + H+ (R03291, EC 1.5.1.2). Catalysed by pyrroline-5-carboxylate reductase: P5cr-2, P5cr.
- L-1-Pyrroline-3-hydroxy-5-carboxylate => Hydroxyproline. Hydroxyproline + NADP+ <=> L-1-Pyrroline-3-hydroxy-5-carboxylate + NADPH + H+ (R03293, EC 1.5.1.2). Catalysed by pyrroline-5-carboxylate reductase: P5cr-2, P5cr.
- L-4-Hydroxyglutamate semialdehyde => L-erythro-4-Hydroxyglutamate. L-erythro-4-Hydroxyglutamate + NADH + H+ <=> L-4-Hydroxyglutamate semialdehyde + NAD+ + H2O (R05051, EC 1.2.1.88). Catalysed by 1-pyrroline-5-carboxylate dehydrogenase: 111674581, P5CDh2, P5CDh1.
- L-erythro-4-Hydroxyglutamate => (4R)-4-Hydroxy-2-oxoglutarate. L-erythro-4-Hydroxyglutamate + 2-Oxoglutarate <=> (4R)-4-Hydroxy-2-oxoglutarate + L-Glutamate (R05052, EC 2.6.1.1). Catalysed by aspartate aminotransferase, cytoplasmic: Got1 (111690862); aspartate aminotransferase, mitochondrial: Got2 (124418496).
- L-1-Pyrroline-3-hydroxy-5-carboxylate => L-erythro-4-Hydroxyglutamate. L-1-Pyrroline-3-hydroxy-5-carboxylate + NAD+ + 2 H2O <=> L-erythro-4-Hydroxyglutamate + NADH + H+ (R04444, EC 1.2.1.88). Catalysed by 1-pyrroline-5-carboxylate dehydrogenase: 111674581, P5CDh2, P5CDh1.
- L-1-Pyrroline-3-hydroxy-5-carboxylate => L-erythro-4-Hydroxyglutamate. L-1-Pyrroline-3-hydroxy-5-carboxylate + NADP+ + 2 H2O <=> L-erythro-4-Hydroxyglutamate + NADPH + H+ (R04445, EC 1.2.1.88). Catalysed by 1-pyrroline-5-carboxylate dehydrogenase: 111674581, P5CDh2, P5CDh1.
- D-Proline => 1-Pyrroline-2-carboxylate. D-Proline + Oxygen <=> 1-Pyrroline-2-carboxylate + Hydrogen peroxide (R02894, EC 1.4.3.3). Catalysed by D-amino-acid oxidase: Daao2 (111675732).
- Peptide => L-Proline. Peptide + H2O <=> L-Proline + Peptide (R00135, EC 3.4.11.5). Catalysed by cytosol aminopeptidase: 111680740, 111685964, 111685965.

[Modules complete in this genome]
- Polyamine biosynthesis, arginine => ornithine => putrescine (M00134)
- GABA biosynthesis, eukaryotes, putrescine => GABA (M00135)
- Proline biosynthesis, glutamate => proline (M00015)
- Proline degradation, proline => glutamate (M00970)
- Proline metabolism (M00972)
